Organism: Tumebacillus flagellatus. Proteins placed by automatic annotation (unreviewed entries).

Sub-pathway: XMP from IMP
Step 1 of 1: IMP dehydrogenase (EC 1.1.1.205). Genes: guaB (EL26_22435, A0A074LKS4)
  IMP + NAD(+) + H2O = XMP + NADH + H(+) [RHEA:11708]

Pathway: XMP biosynthesis via de novo pathway (purine metabolism) in Tumebacillus flagellatus.
